Organism: Rattus norvegicus (translated from human by orthology)

Regulation collected from pathway and interaction resources:
A6IH00 activates [this gene product] [SIGNOR; PMID 34343500]
Lats1 inhibits [this gene product] [SIGNOR; PMID 34465890]
Lats2 inhibits [this gene product] [SIGNOR; PMID 34465890]
Prkaa1 (5'-AMP-activated protein kinase catalytic subunit alpha-1) inhibits [this gene product] [PhosphoSite, SIGNOR, iPTMnet; PMID 29074724]
Prkag2 acts on [this gene product] [SIGNOR; PMID 29074724]
Myc (Myc proto-oncogene protein) induces transcription of [this gene product] [RegNetwork, SIGNOR, TRED, DoRothEA confidence D; PMID 18677108]
Phosphorylation at Ser180 by Prkaa1 [PhosphoSite, SIGNOR; PMID 29074724]; Prkag2 [SIGNOR; PMID 29074724]; Prkag1 [SIGNOR; PMID 29074724]; A6JVW1 [SIGNOR; PMID 29074724]; Prkab1 [SIGNOR; PMID 29074724]; A0A0G2JVK3 [SIGNOR; PMID 29074724]; Prkaa2 [SIGNOR; PMID 29074724]
Phosphorylation at Thr228 by A6IH00 [PhosphoSite, SIGNOR; PMID 34343500]
Binding partners, no direction known: A6HKW7 [HINT, HPRD, HuRI, IntAct; PMID 33961781, 9366267, 25416956]; Prps1 [HINT, IntAct; PMID 25910212, 26496610, 33961781, 25416956, 31515488, 32814053]; Prps1l3 [HINT, IntAct; PMID 25910212, 26496610, 33961781, 25416956, 31515488, 32814053]; Prpsap2 [HINT, HuRI, IntAct; PMID 33961781, 32296183]

Target: Prps2
Identifier: P09330
Protein name: Ribose-phosphate pyrophosphokinase 2